# Streptomycin biosynthesis - Diaphorobacter limosus
KEGG pathway dls00521
Organism: Diaphorobacter limosus (Prokaryotes > Bacteria > Betaproteobacteria > Diaphorobacter)
Derived from the reference map by orthology, which does not show that the pathway is active here.
Class: Metabolism > Biosynthesis of other secondary metabolites

dTDP-L-Rha biosynthesis, Glc-1P => dTDP-L-Rha (module M00793, complete in this genome)
1) D-Glucose 1-phosphate => dTDP-glucose. dTTP + D-Glucose 1-phosphate <=> Diphosphate + dTDP-glucose (R02328, EC 2.7.7.24). Catalysed by glucose-1-phosphate thymidylyltransferase: rfbA (P4826_15715).
2) dTDP-glucose => dTDP-4-oxo-6-deoxy-D-glucose. dTDP-glucose <=> dTDP-4-oxo-6-deoxy-D-glucose + H2O (R06513, EC 4.2.1.46). Catalysed by dTDP-glucose 4,6-dehydratase: rfbB (P4826_15705).
3) dTDP-4-oxo-6-deoxy-D-glucose <=> dTDP-4-dehydro-beta-L-rhamnose (R06514, EC 5.1.3.13). Catalysed by dTDP-4-dehydrorhamnose 3,5-epimerase: rfbC (P4826_15720).
4) dTDP-4-dehydro-beta-L-rhamnose => dTDP-L-rhamnose. dTDP-L-rhamnose + NADP+ <=> dTDP-4-dehydro-beta-L-rhamnose + NADPH + H+ (R02777, EC 1.1.1.133). Catalysed by dTDP-4-dehydrorhamnose reductase: rfbD (P4826_15710).

Further reactions
- 1D-myo-Inositol 3-phosphate => myo-Inositol. 1D-myo-Inositol 3-phosphate + H2O <=> myo-Inositol + Orthophosphate (R01187, EC 3.1.3.25). Catalysed by myo-inositol-1(or 4)-monophosphatase: P4826_18025.

Modules complete in this genome
- dTDP-L-Rha biosynthesis, Glc-1P => dTDP-L-Rha (M00793)
